A KEGG organism pathway
Organism: Neisseria sicca (Prokaryotes > Bacteria > Betaproteobacteria > Neisseria)
The steps and any description are KEGG's general ones. This genome's genes are matched to them by orthology.

## Reactions
  UDP-N-acetyl-alpha-D-glucosamine => UDP-N-acetyl-3-(1-carboxyvinyl)-D-glucosamine. Phosphoenolpyruvate + UDP-N-acetyl-alpha-D-glucosamine <=> UDP-N-acetyl-3-(1-carboxyvinyl)-D-glucosamine + Orthophosphate (R00660, EC 2.5.1.7). Catalysed by UDP-N-acetylglucosamine 1-carboxyvinyltransferase: murA (J7445_10615).
  UDP-N-acetyl-3-(1-carboxyvinyl)-D-glucosamine => UDP-N-acetylmuramate. UDP-N-acetylmuramate + NAD+ <=> UDP-N-acetyl-3-(1-carboxyvinyl)-D-glucosamine + NADH + H+ (R03191, EC 1.3.1.98). Catalysed by UDP-N-acetylmuramate dehydrogenase: murB (J7445_01920).
  UDP-N-acetylmuramate => UDP-N-acetylmuramoyl-L-alanine. ATP + UDP-N-acetylmuramate + L-Alanine <=> ADP + Orthophosphate + UDP-N-acetylmuramoyl-L-alanine (R03193, EC 6.3.2.8). Catalysed by UDP-N-acetylmuramate--alanine ligase: J7445_09435.
  UDP-N-acetylmuramoyl-L-alanine => UDP-N-acetylmuramoyl-L-alanyl-D-glutamate. ATP + UDP-N-acetylmuramoyl-L-alanine + D-Glutamate <=> ADP + Orthophosphate + UDP-N-acetylmuramoyl-L-alanyl-D-glutamate (R02783, EC 6.3.2.9). Catalysed by UDP-N-acetylmuramoylalanine--D-glutamate ligase: J7445_09470.
  UDP-N-acetylmuramoyl-L-alanyl-gamma-D-glutamyl-L-lysine + D-Alanyl-D-alanine => UDPMurNAc(oyl-L-Ala-D-gamma-Glu-L-Lys-D-Ala-D-Ala). ATP + UDP-N-acetylmuramoyl-L-alanyl-gamma-D-glutamyl-L-lysine + D-Alanyl-D-alanine <=> ADP + Orthophosphate + UDPMurNAc(oyl-L-Ala-D-gamma-Glu-L-Lys-D-Ala-D-Ala) (R04573, EC 6.3.2.10). Catalysed by UDP-N-acetylmuramoyl-tripeptide--D-alanyl-D-alanine ligase: J7445_11445.
  UDPMurNAc(oyl-L-Ala-D-gamma-Glu-L-Lys-D-Ala-D-Ala) + di-trans,poly-cis-Undecaprenyl phosphate => MurAc(oyl-L-Ala-D-gamma-Glu-L-Lys-D-Ala-D-Ala)-diphospho-undecaprenol. UDPMurNAc(oyl-L-Ala-D-gamma-Glu-L-Lys-D-Ala-D-Ala) + di-trans,poly-cis-Undecaprenyl phosphate <=> UMP + MurAc(oyl-L-Ala-D-gamma-Glu-L-Lys-D-Ala-D-Ala)-diphospho-undecaprenol (R05629, EC 2.7.8.13). Catalysed by phospho-N-acetylmuramoyl-pentapeptide-transferase: J7445_11460.
  MurAc(oyl-L-Ala-D-gamma-Glu-L-Lys-D-Ala-D-Ala)-diphospho-undecaprenol => Undecaprenyl-diphospho-N-acetylmuramoyl-(N-acetylglucosamine)-L-alanyl-gamma-D-glutamyl-L-lysyl-D-alanyl-D-alanine. MurAc(oyl-L-Ala-D-gamma-Glu-L-Lys-D-Ala-D-Ala)-diphospho-undecaprenol + UDP-N-acetyl-alpha-D-glucosamine <=> Undecaprenyl-diphospho-N-acetylmuramoyl-(N-acetylglucosamine)-L-alanyl-gamma-D-glutamyl-L-lysyl-D-alanyl-D-alanine + UDP (R05662, EC 2.4.1.227). Catalysed by UDP-N-acetylglucosamine--N-acetylmuramyl-(pentapeptide) pyrophosphoryl-undecaprenol N-acetylglucosamine transferase: murG (J7445_09445).
  UDP-N-acetylmuramoyl-L-alanyl-D-glutamate => UDP-N-acetylmuramoyl-L-alanyl-gamma-D-glutamyl-meso-2,6-diaminopimelate. ATP + UDP-N-acetylmuramoyl-L-alanyl-D-glutamate + meso-2,6-Diaminoheptanedioate <=> ADP + Orthophosphate + UDP-N-acetylmuramoyl-L-alanyl-gamma-D-glutamyl-meso-2,6-diaminopimelate (R02788, EC 6.3.2.13). Catalysed by UDP-N-acetylmuramoyl-L-alanyl-D-glutamate--2,6-diaminopimelate ligase: J7445_11425.
  UDP-N-acetylmuramoyl-L-alanyl-gamma-D-glutamyl-meso-2,6-diaminopimelate + D-Alanyl-D-alanine => UDP-N-acetylmuramoyl-L-alanyl-D-glutamyl-6-carboxy-L-lysyl-D-alanyl-D-alanine. ATP + UDP-N-acetylmuramoyl-L-alanyl-gamma-D-glutamyl-meso-2,6-diaminopimelate + D-Alanyl-D-alanine <=> ADP + Orthophosphate + UDP-N-acetylmuramoyl-L-alanyl-D-glutamyl-6-carboxy-L-lysyl-D-alanyl-D-alanine (R04617, EC 6.3.2.10). Catalysed by UDP-N-acetylmuramoyl-tripeptide--D-alanyl-D-alanine ligase: J7445_11445.
  UDP-N-acetylmuramoyl-L-alanyl-D-glutamyl-6-carboxy-L-lysyl-D-alanyl-D-alanine + di-trans,poly-cis-Undecaprenyl phosphate => Undecaprenyl-diphospho-N-acetylmuramoyl-L-alanyl-D-glutamyl-meso-2,6-diaminopimeloyl-D-alanyl-D-alanine. UDP-N-acetylmuramoyl-L-alanyl-D-glutamyl-6-carboxy-L-lysyl-D-alanyl-D-alanine + di-trans,poly-cis-Undecaprenyl phosphate <=> UMP + Undecaprenyl-diphospho-N-acetylmuramoyl-L-alanyl-D-glutamyl-meso-2,6-diaminopimeloyl-D-alanyl-D-alanine (R05630, EC 2.7.8.13). Catalysed by phospho-N-acetylmuramoyl-pentapeptide-transferase: J7445_11460.
  Undecaprenyl-diphospho-N-acetylmuramoyl-L-alanyl-D-glutamyl-meso-2,6-diaminopimeloyl-D-alanyl-D-alanine => Undecaprenyl-diphospho-N-acetylmuramoyl-(N-acetylglucosamine)-L-alanyl-D-glutamyl-meso-2,6-diaminopimeloyl-D-alanyl-D-alanine. Undecaprenyl-diphospho-N-acetylmuramoyl-L-alanyl-D-glutamyl-meso-2,6-diaminopimeloyl-D-alanyl-D-alanine + UDP-N-acetyl-alpha-D-glucosamine <=> Undecaprenyl-diphospho-N-acetylmuramoyl-(N-acetylglucosamine)-L-alanyl-D-glutamyl-meso-2,6-diaminopimeloyl-D-alanyl-D-alanine + UDP (R05032, EC 2.4.1.227). Catalysed by UDP-N-acetylglucosamine--N-acetylmuramyl-(pentapeptide) pyrophosphoryl-undecaprenol N-acetylglucosamine transferase: murG.
  UDP-N-acetyl-3-(1-carboxyvinyl)-D-glucosamine => UDP-N-acetylmuramate. UDP-N-acetylmuramate + NADP+ <=> UDP-N-acetyl-3-(1-carboxyvinyl)-D-glucosamine + NADPH + H+ (R03192, EC 1.3.1.98). Catalysed by UDP-N-acetylmuramate dehydrogenase: murB.
  D-Alanine <=> D-Alanyl-D-alanine. ATP + 2 D-Alanine <=> ADP + Orthophosphate + D-Alanyl-D-alanine (R01150, EC 6.3.2.4). Catalysed by D-alanine-D-alanine ligase: J7445_09430.
  trans,trans-Farnesyl diphosphate => di-trans,poly-cis-Undecaprenyl diphosphate. trans,trans-Farnesyl diphosphate + 8 Isopentenyl diphosphate <=> di-trans,poly-cis-Undecaprenyl diphosphate + 8 Diphosphate (R06447, EC 2.5.1.31). Catalysed by undecaprenyl diphosphate synthase: J7445_09795.
  di-trans,poly-cis-Undecaprenyl diphosphate => di-trans,poly-cis-Undecaprenyl phosphate. di-trans,poly-cis-Undecaprenyl diphosphate + H2O <=> di-trans,poly-cis-Undecaprenyl phosphate + Orthophosphate (R05627, EC 3.6.1.27). Catalysed by undecaprenyl-diphosphatase: J7445_08395.

## Other genes on the map
  J7445_11420: penicillin-binding protein 2 [K03587; EC 3.4.16.4]
  ftsW (J7445_09450): putative lipid II flippase FtsW [K03588; EC 2.4.99.28]
  mtgA (J7445_01020): monofunctional biosynthetic peptidoglycan transglycosylase [K03814; EC 2.4.99.28]
  J7445_11625: penicillin-binding protein 1A [K05366; EC 2.4.99.28, 3.4.16.4]
  mrdA (J7445_04385): penicillin-binding protein 2 [K05515; EC 3.4.16.4]
  rodA (J7445_04380): rod shape-determining protein RodA [K05837; EC 2.4.99.28]
  J7445_05810: D-alanyl-D-alanine carboxypeptidase [K07258; EC 3.4.16.4]
  dacB (J7445_08185): D-alanyl-D-alanine carboxypeptidase/D-alanyl-D-alanine-endopeptidase [K07259; EC 3.4.16.4, 3.4.21.-]

The pathway described above: Peptidoglycan biosynthesis - Neisseria sicca
KEGG pathway nsc00550
Class: Metabolism > Glycan biosynthesis and metabolism
